Pyridoxal 5'-phosphate salvage in Anhinga anhinga

Class: Cofactor metabolism. Proteins placed by automatic annotation (unreviewed entries).

Sub-pathway: pyridoxal 5'-phosphate from pyridoxal
Step 1 of 1: pyridoxal kinase (EC 2.7.1.35). Genes: Pdxk (ANHANH_R04956, A0A851PYQ4)
  pyridoxal + ATP = pyridoxal 5'-phosphate + ADP + H(+) [RHEA:10224]
  pyridoxine + ATP = pyridoxine 5'-phosphate + ADP + H(+) [RHEA:25108]
  pyridoxamine + ATP = pyridoxamine 5'-phosphate + ADP + H(+) [RHEA:25104]
